Polypeptide chain elongation in Planktothrix serta PCC 8927

Class: Protein biosynthesis. Proteins placed by automatic annotation (unreviewed entries).

Other members. Genes: efp (PL8927_620004, A0A7Z9BV91)
